One subsystem of EMBL GEMs Paraburkholderia phymatum STM815, a genome-scale metabolic model of Paraburkholderia phymatum STM815: 13 reactions and 22 genes.
The model file names no subsystems; reactions are grouped by the subsystem or pathway that their identifiers have in BiGG, VMH, KEGG or MetaCyc, so a group may be only a fragment of its pathway.

1. Aspartate-semialdehyde dehydrogenase, EC 1.2.1.11
   L-Aspartate 4-semialdehyde + NADP+ + Phosphate ⇌ 4-Phospho-L-aspartate + H+ + NADPH  (cytosol)
   Genes: WP_012403658.1

2. Aspartate kinase, EC 2.7.2.4
   L-Aspartate + ATP ⇌ 4-Phospho-L-aspartate + ADP  (cytosol)
   Genes: WP_012400782.1

3. L-allo-threonine dehydrogenase, EC 1.1.1.381
   L-Allo-threonine + NADP+ ⇌ L-2-Amino-3-oxobutanoate + H+ + NADPH  (cytosol)
   Genes: WP_012401827.1 or WP_012403538.1

4. Dihydrodipicolinate synthase
   L-Aspartate 4-semialdehyde + Pyruvate → 2,3-Dihydrodipicolinate + H+ + 2 H2O  (cytosol)
   Genes: WP_012400822.1 or WP_012404009.1 or WP_012406036.1

5. Dihydrodipicolinate reductase (NADPH), EC 1.3.1.26
   2,3-Dihydrodipicolinate + H+ + NADPH → NADP+ + 2,3,4,5-Tetrahydrodipicolinate  (cytosol)
   Genes: WP_012401965.1

6. Tetrahydrodipicolinate succinylase, EC 2.3.1.117
   H2O + Succinyl-CoA + 2,3,4,5-Tetrahydrodipicolinate → CoA + N-Succinyl-2-L-amino-6-oxoheptanedioate  (cytosol)
   Genes: WP_012400745.1

7. Succinyldiaminopimelate transaminase, EC 2.6.1.17
   2-Oxoglutarate + N-Succinyl-LL-2,6-diaminoheptanedioate ⇌ L-Glutamate + N-Succinyl-2-L-amino-6-oxoheptanedioate  (cytosol)
   Genes: WP_012401179.1 or WP_012405430.1 or WP_041763822.1 or WP_041766201.1

8. Homoserine kinase, EC 2.7.1.39
   ATP + L-Homoserine → ADP + H+ + O-Phospho-L-homoserine  (cytosol)
   Genes: WP_012403699.1 or WP_012406579.1

9. Threonine synthase, EC 4.2.3.1
   H2O + O-Phospho-L-homoserine → Phosphate + L-Threonine  (cytosol)
   Genes: WP_012400340.1 or WP_012406592.1

10. Succinyl-diaminopimelate desuccinylase, EC 3.5.1.18
   H2O + N-Succinyl-LL-2,6-diaminoheptanedioate → LL-2,6-Diaminoheptanedioate + Succinate  (cytosol)
   Genes: WP_012400402.1 or WP_012400747.1

11. Diaminopimelate epimerase, EC 5.1.1.7
   LL-2,6-Diaminoheptanedioate ⇌ Meso-2,6-Diaminoheptanedioate  (cytosol)
   Genes: WP_012399501.1

12. Diaminopimelate decarboxylase, EC 4.1.1.20
   Meso-2,6-Diaminoheptanedioate + H+ → CO2 + L-Lysine  (cytosol)
   Genes: WP_012402171.1

13. Lysine decarboxylase, EC 4.1.1.18
   H+ + L-Lysine → 1,5-Diaminopentane + CO2  (cytosol)
   Genes: WP_012401567.1

Subsystem: Threonine and Lysine Metabolism